Organism: Mus musculus (translated from human by orthology)
Evidence: text mining, prediction, high-throughput screens or automatic expansion of pathway diagrams; not curated as such by hand

Text-mined or predicted regulation:
1. [this gene product] ([this gene product]) induces transcription of [this gene product] [ExTRI; PMID 22194193, 23382704]
2. Isl1 (Insulin gene enhancer protein ISL-1) induces transcription of [this gene product] [ExTRI; PMID 23382704]
3. Nkx2-2 induces transcription of [this gene product] [ExTRI; PMID 21880149]
4. Nkx6-1 (Homeobox protein Nkx-6.1) induces transcription of [this gene product] [ExTRI; PMID 23382704]
5. Shox2 (Short stature homeobox protein 2) induces transcription of [this gene product] [ExTRI; PMID 22194193]
6. Transcription factors without a cited paper, each regulates transcription of [this gene product]: Ctbp2, Suz12 [ENCODE-proximal]; Ctcf, Fos, Hnf4a, Mitf, Stat1, Tal1, Tfap2c, Znf263 [PAZAR, DoRothEA confidence D]; E2f6, Mbd2, Nanog, Pcgf2, Smad4 [ReMap, DoRothEA confidence D]

Target: Arx
Identifier: O35085
Protein name: Homeobox protein ARX